Chromatin organisation > nucleosome remodeling > other chromatin remodeling activities > SSO1653-like group > chromatin remodeling factor (ERCC6)
Solanum lycopersicum, MapMan bin assignment (MapMan store resource 539)

Identifier: 12.4.8.2.3
Parent bin: Chromatin organisation > nucleosome remodeling > other chromatin remodeling activities > SSO1653-like group

Genes assigned to this bin (3):
- LOC101252814 (protein CHROMATIN REMODELING 8)
- LOC101245692 (protein CHROMATIN REMODELING 24)
- LOC101246547 (switch 2)
